L-alanine degradation via dehydrogenase pathway in Knoellia koreensis

Class: Amino-acid degradation. Proteins placed by automatic annotation (unreviewed entries).

Sub-pathway: NH(3) and pyruvate from L-alanine
Step 1 of 1: alanine dehydrogenase (EC 1.4.1.1). Genes: ald (HJG52_02680, A0A849HCX5)
  L-alanine + NAD(+) + H2O = pyruvate + NH4(+) + NADH + H(+) [RHEA:18405]
